One subsystem of Minicystis-rosea (paromita98/RECONSTRUCTION-OF-GENOME-SCALE-METABOLIC-MODEL), a genome-scale metabolic model of Minicystis rosea: 5 reactions.

reaction | equation | compartment | EC | gene rule | PMID
Sulfur:oxygen oxidoreductase | H2O + O2 + S => H+ + Sulfite | cytosol | 1.13.11.18 | - | -
Sulfite:oxygen oxidoreductase | H2O + O2 + Sulfite => H+ + H2O2 + Sulfate | cytosol | 1.8.3.1 | - | -
thiosulfate:cyanide sulfurtranserase | H2S2O3 + HCN => H+ + Sulfite + Thiocyanate | cytosol | 2.8.1.1 | - | -
S-sulfanylglutathione:oxygen oxidoreductase | H2O + O2 + S-Sulfanylglutathione => 2 H+ + GSH + Sulfite | cytosol | 1.13.11.18 | - | -
R08677 | H+ + GSH + S <=> S-Sulfanylglutathione | cytosol | 1.13.11.18 | - | -

Subsystem: sulfide oxidation IV (metazoa)